Pathway: Phenylalanine metabolism - Pseudonocardia dioxanivorans
KEGG pathway pdx00360
Organism: Pseudonocardia dioxanivorans (Prokaryotes > Bacteria > Actinomycetota > Pseudonocardia)
The steps and any description are KEGG's general ones. This genome's genes are matched to them by orthology.
Class: Metabolism > Amino acid metabolism

Trans-cinnamate degradation, trans-cinnamate => acetyl-CoA (module M00545, complete in this genome)
Step 1: trans-Cinnamate => cis-3-(3-Carboxyethenyl)-3,5-cyclohexadiene-1,2-diol. trans-Cinnamate + Oxygen + NADH + H+ <=> cis-3-(3-Carboxyethenyl)-3,5-cyclohexadiene-1,2-diol + NAD+ (R06783, EC 1.14.12.19). Catalysed by 3-phenylpropionate/trans-cinnamate dioxygenase ferredoxin reductase component: Psed_0810, Psed_1441, Psed_6056, Psed_3634; 3-phenylpropionate/trans-cinnamate dioxygenase ferredoxin component: Psed_4208.
Step 2: cis-3-(3-Carboxyethenyl)-3,5-cyclohexadiene-1,2-diol => trans-2,3-Dihydroxycinnamate. Reaction R06785. No gene is listed for this step.
Step 3: From the substrate of step 1: trans-Cinnamate => trans-3-Hydroxycinnamate. Reaction R06781. No gene is listed for this step.
Step 4: trans-3-Hydroxycinnamate => trans-2,3-Dihydroxycinnamate. trans-3-Hydroxycinnamate + Oxygen + NADH + H+ <=> trans-2,3-Dihydroxycinnamate + H2O + NAD+ (R06787, EC 1.14.13.127). Catalysed by 3-(3-hydroxy-phenyl)propionate hydroxylase: Psed_4218.
Step 5: trans-2,3-Dihydroxycinnamate => 2-Hydroxy-6-ketononatrienedioate. trans-2,3-Dihydroxycinnamate + Oxygen <=> 2-Hydroxy-6-ketononatrienedioate (R06788, EC 1.13.11.16). Catalysed by 2,3-dihydroxyphenylpropionate 1,2-dioxygenase: Psed_6036, Psed_0217.
Step 6: 2-Hydroxy-6-ketononatrienedioate => 2-Hydroxy-2,4-pentadienoate. 2-Hydroxy-6-ketononatrienedioate + H2O <=> 2-Hydroxy-2,4-pentadienoate + Fumarate (R06789, EC 3.7.1.14). Catalysed by 2-hydroxy-6-oxonona-2,4-dienedioate hydrolase: Psed_0214.
Step 7: 2-Hydroxy-2,4-pentadienoate => 4-Hydroxy-2-oxopentanoate. 2-Hydroxy-2,4-pentadienoate + H2O <=> 4-Hydroxy-2-oxopentanoate (R02601, EC 4.2.1.80). Catalysed by 2-keto-4-pentenoate hydratase: Psed_4293, Psed_2524, Psed_4285.
Step 8: 4-Hydroxy-2-oxopentanoate => Acetaldehyde. Acetaldehyde + Pyruvate <=> 4-Hydroxy-2-oxopentanoate (R00750, EC 4.1.3.39). Catalysed by 4-hydroxy 2-oxovalerate aldolase: Psed_4179.
Step 9: Acetaldehyde <=> Acetyl-CoA. Acetaldehyde + CoA + NAD+ <=> Acetyl-CoA + NADH + H+ (R00228, EC 1.2.1.10). Catalysed by acetaldehyde dehydrogenase: Psed_4178.

Phenylacetate degradation, phenylaxetate => acetyl-CoA/succinyl-CoA (module M00878, partly present)
Step 1: Phenylacetic acid => Phenylacetyl-CoA. ATP + Phenylacetic acid + CoA <=> AMP + Diphosphate + Phenylacetyl-CoA (R02539, EC 6.2.1.30). Catalysed by phenylacetate-CoA ligase: Psed_2696, Psed_5910.
Step 2: Phenylacetyl-CoA => 2-(1,2-Epoxy-1,2-dihydrophenyl)acetyl-CoA. Phenylacetyl-CoA + Oxygen + NADPH + H+ <=> 2-(1,2-Epoxy-1,2-dihydrophenyl)acetyl-CoA + H2O + NADP+ (R09838, EC 1.14.13.149). Catalysed by ring-1,2-phenylacetyl-CoA epoxidase subunit PaaA: Psed_2700; ring-1,2-phenylacetyl-CoA epoxidase subunit PaaB: Psed_2701; ring-1,2-phenylacetyl-CoA epoxidase subunit PaaC: Psed_2702; ring-1,2-phenylacetyl-CoA epoxidase subunit PaaD: Psed_2703; ring-1,2-phenylacetyl-CoA epoxidase subunit PaaE: Psed_2704.
Step 3: 2-(1,2-Epoxy-1,2-dihydrophenyl)acetyl-CoA <=> 2-Oxepin-2(3H)-ylideneacetyl-CoA (R09837, EC 5.3.3.18). Catalysed by 2-(1,2-epoxy-1,2-dihydrophenyl)acetyl-CoA isomerase: Psed_2698, Psed_1606, Psed_0503, Psed_0516, Psed_2069.
Step 4: 2-Oxepin-2(3H)-ylideneacetyl-CoA => 3-Oxo-5,6-dehydrosuberyl-CoA semialdehyde. 2-Oxepin-2(3H)-ylideneacetyl-CoA + H2O <=> 3-Oxo-5,6-dehydrosuberyl-CoA semialdehyde (R09836, EC 3.3.2.12). Catalysed by oxepin-CoA hydrolase / 3-oxo-5,6-dehydrosuberyl-CoA semialdehyde dehydrogenase: Psed_2697.
Step 5: 3-Oxo-5,6-dehydrosuberyl-CoA semialdehyde => 3-Oxo-5,6-dehydrosuberyl-CoA. 3-Oxo-5,6-dehydrosuberyl-CoA semialdehyde + NADP+ + H2O <=> 3-Oxo-5,6-dehydrosuberyl-CoA + NADPH + H+ (R09820, EC 1.2.1.91). Catalysed by oxepin-CoA hydrolase / 3-oxo-5,6-dehydrosuberyl-CoA semialdehyde dehydrogenase: Psed_2697.
Step 6: 3-Oxo-5,6-dehydrosuberyl-CoA => 5-Carboxy-2-pentenoyl-CoA. 3-Oxo-5,6-dehydrosuberyl-CoA + CoA <=> 5-Carboxy-2-pentenoyl-CoA + Acetyl-CoA (R09839, EC 2.3.1.223). Catalysed by 2-(1,2-epoxy-1,2-dihydrophenyl)acetyl-CoA isomerase: Psed_2698, Psed_1606, Psed_0503, Psed_0516, Psed_2069.
Step 7: 5-Carboxy-2-pentenoyl-CoA => (3S)-3-Hydroxyadipyl-CoA. 5-Carboxy-2-pentenoyl-CoA + H2O <=> (3S)-3-Hydroxyadipyl-CoA (R06942, EC 4.2.1.17). Catalysed by enoyl-CoA hydratase: Psed_5548, Psed_1735.
Step 8: (3S)-3-Hydroxyadipyl-CoA => 3-Oxoadipyl-CoA. (3S)-3-Hydroxyadipyl-CoA + NAD+ <=> 3-Oxoadipyl-CoA + NADH + H+ (R06941, EC 1.1.1.157). Catalysed by 3-hydroxybutyryl-CoA dehydrogenase: Psed_1710.
Step 9: 3-Oxoadipyl-CoA => Succinyl-CoA. Reaction R00829. No gene is listed for this step.

Further reactions
* 3-(2,3-Dihydroxyphenyl)propanoate => 2-Hydroxy-6-oxonona-2,4-diene-1,9-dioate. 3-(2,3-Dihydroxyphenyl)propanoate + Oxygen <=> 2-Hydroxy-6-oxonona-2,4-diene-1,9-dioate (R04376, EC 1.13.11.16). Catalysed by 2,3-dihydroxyphenylpropionate 1,2-dioxygenase: Psed_6036, Psed_0217.
* 2-Hydroxy-6-oxonona-2,4-diene-1,9-dioate => Succinate + 2-Hydroxy-2,4-pentadienoate. 2-Hydroxy-2,4-pentadienoate + Succinate <=> 2-Hydroxy-6-oxonona-2,4-diene-1,9-dioate + H2O (R02603, EC 3.7.1.14). Catalysed by 2-hydroxy-6-oxonona-2,4-dienedioate hydrolase: Psed_0214.
* 3-(3-Hydroxyphenyl)propanoic acid => 3-(2,3-Dihydroxyphenyl)propanoate. 3-(3-Hydroxyphenyl)propanoic acid + Oxygen + NADH + H+ <=> 3-(2,3-Dihydroxyphenyl)propanoate + H2O + NAD+ (R06786, EC 1.14.13.127). Catalysed by 3-(3-hydroxy-phenyl)propionate hydroxylase: Psed_4218.
* Phenylpropanoate => cis-3-(Carboxy-ethyl)-3,5-cyclo-hexadiene-1,2-diol. Phenylpropanoate + Oxygen + NADH + H+ <=> cis-3-(Carboxy-ethyl)-3,5-cyclo-hexadiene-1,2-diol + NAD+ (R06782, EC 1.14.12.19). Catalysed by 3-phenylpropionate/trans-cinnamate dioxygenase ferredoxin reductase component: Psed_0810, Psed_1441, Psed_6056, Psed_3634; 3-phenylpropionate/trans-cinnamate dioxygenase ferredoxin component: Psed_4208.
* Phenylacetyl-CoA => Phenylacetic acid. Phenylacetyl-CoA + H2O <=> Phenylacetic acid + CoA (R09840, EC 3.1.2.-). Catalysed by acyl-CoA thioesterase: Psed_6637.
* Phenyllactate <=> Phenylpyruvate. Phenyllactate + NAD+ <=> Phenylpyruvate + NADH + H+ (R01370, EC 1.1.1.237). Catalysed by hydroxycarboxylate dehydrogenase B: Psed_6328.
* Phenylpyruvate <=> L-Phenylalanine. L-Phenylalanine + 2-Oxoglutarate <=> Phenylpyruvate + L-Glutamate (R00694, EC 2.6.1.1, 2.6.1.9). Catalysed by aspartate aminotransferase: Psed_6012, Psed_5465; histidinol-phosphate aminotransferase: Psed_0234, Psed_2930, Psed_2849.
* Phenylpyruvate => 2-Hydroxyphenylacetate. Phenylpyruvate + Oxygen <=> 2-Hydroxyphenylacetate + CO2 (R01372, EC 1.13.11.27). Catalysed by 4-hydroxyphenylpyruvate dioxygenase: Psed_1410.
* 2-Phenylacetamide => Phenylacetic acid. 2-Phenylacetamide + H2O <=> Phenylacetic acid + Ammonia (R02540, EC 3.5.1.4). Catalysed by amidase: Psed_1453, Psed_2964, Psed_3241, Psed_4878, Psed_1537, Psed_3554, Psed_6051, Psed_5991, Psed_3248, Psed_4644, Psed_5858, Psed_5381.
* L-Phenylalanine => 2-Phenylacetamide. L-Phenylalanine + Oxygen <=> 2-Phenylacetamide + CO2 (R00698, EC 1.11.1.21). Catalysed by catalase-peroxidase: Psed_2714, Psed_5515, Psed_0733.
* L-Phenylalanine => Phenethylamine. L-Phenylalanine <=> Phenethylamine + CO2 (R00699, EC 4.1.1.28). Catalysed by aromatic-L-amino-acid/L-tryptophan decarboxylase: Psed_3994.
* Phenethylamine <=> Phenylacetaldehyde. Phenethylamine + Oxygen + H2O <=> Phenylacetaldehyde + Ammonia + Hydrogen peroxide (R02613, EC 1.4.3.21). Catalysed by primary-amine oxidase: Psed_6426, Psed_3749.
* Phenyllactate <=> Phenylpyruvate. Phenyllactate + NADP+ <=> Phenylpyruvate + NADPH + H+ (R01371, EC 1.1.1.237). Catalysed by hydroxycarboxylate dehydrogenase B: Psed_6328.

Modules complete in this genome
* Trans-cinnamate degradation, trans-cinnamate => acetyl-CoA (M00545)
